Organism: Collinsella acetigenes. Proteins placed by automatic annotation (unreviewed entries).

Member: methylenetetrahydrofolate reductase (NADH) (EC 1.5.1.54); methylenetetrahydrofolate reductase [NAD(P)H] (EC 1.5.1.20). Genes: HF320_01785 (A0A7X9YH47)
  (6S)-5-methyl-5,6,7,8-tetrahydrofolate + NAD(+) = (6R)-5,10-methylene-5,6,7,8-tetrahydrofolate + NADH + H(+) [RHEA:19821]
Member: formate--tetrahydrofolate ligase (EC 6.3.4.3). Genes: fhs (HF320_07080, A0A7X9YJD3)
  (6S)-5,6,7,8-tetrahydrofolate + formate + ATP = (6R)-10-formyltetrahydrofolate + ADP + phosphate [RHEA:20221]
Member: methenyltetrahydrofolate cyclohydrolase (EC 3.5.4.9); methylenetetrahydrofolate dehydrogenase (NADP(+)) (EC 1.5.1.5). Genes: folD (HF320_07070, A0A7X9YJG7)
  (6R)-5,10-methenyltetrahydrofolate + H2O = (6R)-10-formyltetrahydrofolate + H(+) [RHEA:23700]
  (6R)-5,10-methylene-5,6,7,8-tetrahydrofolate + NADP(+) = (6R)-5,10-methenyltetrahydrofolate + NADPH [RHEA:22812]

Pathway: tetrahydrofolate interconversion (one-carbon metabolism) in Collinsella acetigenes.
